EMBL GEMs Plesiocystis pacifica SIR 1: Nucleotide Metabolism
Organism: Plesiocystis pacifica SIR 1
3 reactions and 3 genes.
The model file names no subsystems; reactions are grouped by the subsystem or pathway that their identifiers have in BiGG, VMH, KEGG or MetaCyc, so a group may be only a fragment of its pathway.

1. Adenylate kinase (Inorganic triphosphate) (ADK2), EC 2.7.4.3
   AMP + Inorganic triphosphate <-> ADP + Diphosphate  (cytosol)
   Genes: WP_045115406.1

2. CMP deaminase (CMPDAi), EC 3.5.4.12
   CMP + H+ + H2O -> Ammonium + UMP  (cytosol)
   Genes: WP_086001283.1

3. CTP synthase  NH3 (CTPS1), EC 6.3.4.2
   ATP + Ammonium + UTP -> ADP + CTP + 2 H+ + Phosphate  (cytosol)
   Genes: WP_006971495.1

Genes: WP_045115406.1, WP_086001283.1, WP_006971495.1